One subsystem of Gut microbiome atlas model msp_0018, a genome-scale metabolic model of Eisenbergiella massiliensis (metagenomic species pangenome msp_0018): 17 reactions.
The model file names no subsystems; reactions are grouped by the subsystem or pathway that their identifiers have in BiGG, VMH, KEGG or MetaCyc, so a group may be only a fragment of its pathway.

1. Isocitrate:NADP+ oxidoreductase (decarboxylating), EC 1.1.1.42
   NADP + Isocitrate => NADPH + CO2 + 2-Oxoglutarate  (cytosol)

2. S-adenosylmethioninamine:cadaverine 3-aminopropyltransferase, EC 2.5.1.16
   S-Adenosylmethioninamine + Cadaverine => H+ + 5-Methylthioadenosine + Aminopropylcadaverine  (cytosol)

3. glutathione:aminopropylcadaverine ligase (ADP-forming), EC 6.3.1.9
   ATP + GSH + Aminopropylcadaverine => ADP + Phosphate + H+ + Glutathionylaminopropylcadaverine  (cytosol)

4. glutathione:glutathionylaminopropylcadaverine amidase, EC 3.5.1.-
   H2O + Homotrypanothione <=> GSH + Glutathionylaminopropylcadaverine  (cytosol)

5. Glutathione:hydrogen-peroxide oxidoreductase, EC 1.11.1.9
   H2O2 + 2 GSH => 2 H2O + Oxidized glutathione  (cytosol)

6. glutathione:NADP+ oxidoreductase, EC 1.6.4.2, 1.8.1.7
   NADPH + H+ + Oxidized glutathione => NADP + 2 GSH  (cytosol)

7. glutathione hydralase (periplasmic), EC 2.3.2.2, 3.4.11.4
   H2O + GSH <=> L-Glutamate + Cys-Gly  (cytosol)

8. membrane alanyl aminopeptidase, EC 3.4.11.2, 3.4.11.1, 3.4.11.23, 3.4.13.3
   H2O + Cys-Gly <=> Glycine + L-Cysteine  (cytosol)

9. gamma-L-Glutamyl-L-cysteinyl-glycine:spermidine ligase (ADP-forming), EC 6.3.1.8, 6.3.1.9
   ATP + GSH + Spermidine => ADP + Phosphate + H+ + Glutathionylspermidine  (cytosol)

10. gamma-L-Glutamyl-L-cysteinyl-glycine:spermidine amidase, EC 3.5.1.-, 3.5.1.78
   H2O + Glutathionylspermidine <=> GSH + Spermidine  (cytosol)

11. Glutathionylspermidine:glutathione ligase (ADP-forming), EC 6.3.1.9
   ATP + GSH + Glutathionylspermidine => ADP + Phosphate + H+ + TSH  (cytosol)

12. glutathione:glutathionylspermidine amidase, EC 3.5.1.-
   H2O + TSH <=> GSH + Glutathionylspermidine  (cytosol)

13. glutathione:spermine ligase (ADP-forming), EC 6.3.1.9
   ATP + GSH + Spermine => ADP + Phosphate + H+ + Glutathionylspermine  (cytosol)

14. glutathione:glutathionylspermine ligase (ADP-forming), EC 6.3.1.9
   ATP + GSH + Glutathionylspermine => ADP + Phosphate + H+ + Bis(glutathionyl)spermine  (cytosol)

15. glutathione:glutathionylaminopropylcadaverine ligase (ADP-forming), EC 6.3.1.9
   ATP + GSH + Glutathionylaminopropylcadaverine => ADP + Phosphate + H+ + Homotrypanothione  (cytosol)

16. 2'-deoxyribonucleoside-diphosphate:trypanothione-disulfide, EC 1.17.4.1
   TSH + Ribonucleoside diphosphate => H2O + TSST + 2'-Deoxyribonucleoside diphosphate  (cytosol)

17. 2'-deoxyribonucleoside-diphosphate:tryparedoxin-disulfide, EC 1.17.4.1
   H2O + 2'-Deoxyribonucleoside diphosphate + Tryparedoxin disulfide => 2 H+ + Ribonucleoside diphosphate + Tryparedoxin  (cytosol)

Subsystem: Glutathione metabolism